Organism: Alteromonas marina. Proteins placed by automatic annotation (unreviewed entries).

Member: ribonucleoside-diphosphate reductase (EC 1.17.4.1). Genes: RJ41_11620 (A0A0B3Y5R8)
  a 2'-deoxyribonucleoside 5'-diphosphate + [thioredoxin]-disulfide + H2O = a ribonucleoside 5'-diphosphate + [thioredoxin]-dithiol [RHEA:23252]
Other members. Genes: RJ41_11615 (A0A0B3Y7E0)

Pathway: DNA replication (genetic information processing) in Alteromonas marina.
